Biosynthesis of various plant secondary metabolites - Thiomicrolovo sulfuroxydans
KEGG pathway tsul00999
Organism: Thiomicrolovo sulfuroxydans (Prokaryotes > Bacteria > Campylobacterota > Thiomicrolovo)
The steps and any description are KEGG's general ones. This genome's genes are matched to them by orthology.
Only part of this genome's gene assignments is listed here.
Class: Metabolism > Biosynthesis of other secondary metabolites

## Reactions
* L-Methionine => S-Adenosyl-L-methionine. Orthophosphate + Diphosphate + S-Adenosyl-L-methionine <=> ATP + L-Methionine + H2O (R00177, EC 2.5.1.6). Catalysed by S-adenosylmethionine synthetase: metK (LOH54_03290).
* 3-Dehydroshikimate => 3,5-Dehydroshikimate. 3-Dehydroshikimate + NADP+ <=> 3,5-Dehydroshikimate + NADPH + H+ (R12885, EC 1.1.1.25). Catalysed by shikimate dehydrogenase: LOH54_07010.
